Sebaleic acid formation and metabolism
Organism: Equus caballus. WikiPathways WP5315.
This pathway was inferred from Homo sapiens pathway WP5315.gpml (WP5315_r134474) with a 83.0% conversion rate.
Classified as: classic metabolic pathway; lipid metabolic pathway; fatty acid biosynthetic pathway

Formation of sebaleic acid and its related octadecanoids

How the pathway is wired (the order is not curated; it follows the arrows of the diagram):
1. Palmitoyl CoA is converted to Sapienoyl-CoA (catalysed by FADS2; Rhea 37024; PMID 12713571)
2. Palmitoyl CoA is converted to Palmitic Acid
3. Sapienoyl-CoA is converted to 8Z-octadecenoyl-CoA (dashed line)
4. Sapienoyl-CoA is converted to Sapienic acid
5. 8Z-octadecenoyl-CoA is converted to Sebaleoyl CoA (catalysed by FADS1; PMID 35053341)
6. Sebaleoyl CoA is converted to Sebaleic acid
7. Sebaleic acid is converted to 5S-HODE (catalysed by ALOX5; PMID 18287092)
8. 5S-HODE is converted to 5-KODE (catalysed by Unidentified; PMID 18287092)
9. 5S-HODE is converted to 5S-18-DiODE (catalysed by CYP4F124; PMID 18287092)
10. 5-KODE is converted to 5-oxo-18-ODE (catalysed by CYP4F124; PMID 18287092)
11. Sapienic acid is converted to Sapienoyl-CoA (catalysed by ACSL1)
12. Palmitic Acid is converted to Palmitoyl CoA (catalysed by ACSL1; Rhea 30752)

Members (5): ACSL1, FADS2, ALOX5, FADS1, CYP4F124

Compounds: Palmitic Acid (LIPID MAPS LMFA01010001), Sebaleic acid (LIPID MAPS LMFA01030323), 5-oxo-18-ODE (LIPID MAPS LMFA02000396), Sebaleoyl CoA (LIPID MAPS LMFA07050490), Palmitoyl CoA (LIPID MAPS LMFA07050360), Sapienic acid (LIPID MAPS LMFA01030267), 5-KODE (LIPID MAPS LMFA02000395), Sapienoyl-CoA (LIPID MAPS LMFA07050488), 5S-HODE (LIPID MAPS LMFA02000394), 8Z-octadecenoyl-CoA (LIPID MAPS LMFA07050489), 5S-18-DiODE (LIPID MAPS LMFA02000397)

Notes on components:
- FADS1: EC:1.14.19.44
References:
- Ge L et al. (2003) Identification of the delta-6 desaturase of human sebaceous glands: expression and enzyme activity. J Invest Dermatol. PMID 12713571
- Küçüksayan E et al. (2022) Sapienic Acid Metabolism Influences Membrane Plasticity and Protein Signaling in Breast Cancer Cell Lines. Cells. PMID 35053341
- Cossette C et al. (2008) Human neutrophils convert the sebum-derived polyunsaturated fatty acid Sebaleic acid to a potent granulocyte chemoattractant. J Biol Chem. PMID 18287092